2490857.3 (emmamglass/ProbioticsAndWomensHealth): Butanoate metabolism
Organism: Lautropia dentalis
4 reactions and 2 genes.
The model file names no subsystems; reactions are grouped by the subsystem or pathway that their identifiers have in BiGG, VMH, KEGG or MetaCyc, so a group may be only a fragment of its pathway.
Identifiers like lmir:NCTC12852_01833 are KEGG genes, often of other species, which seem to stand in for this genome's matching genes.

1. (S,S)-Butane-2,3-diol:NAD+ oxidoreductase (rxn01686_c), EC 1.1.1.76
   (S,S)-2,3-Butanediol + NAD <=> NADH + H+ + ACTN  (cytosol)
   Genes: lmir:NCTC12852_01833 or rei:IE4771_PA00160

2. Acetoin:NAD+ oxidoreductase (rxn01685_c), EC 1.1.1.-, 1.1.1.304, 1.1.1.5
   ACTN + NAD <=> DTYL + NADH + H+  (cytosol)
   Genes: lmir:NCTC12852_01833 or rei:IE4771_PA00160

3. (R)-Acetoin:NAD+ oxidoreductase (rxn15373_c), EC 1.1.1.303
   (-)-acetoin + NAD <=> NADH + H+ + DTYL  (cytosol)
   Genes: lmir:NCTC12852_01833

4. (R,R)-Butane-2,3-diol:NAD+ oxidoreductase (rxn02112_c), EC 1.1.1.4
   BDOH + NAD <=> NADH + H+ + ACTN  (cytosol)
   Genes: lmir:NCTC12852_01833